Pyridoxal phosphate biosynthesis in Nitratidesulfovibrio vulgaris Hildenborough

Genome GCF_000195755.1 (Thermodesulfobacteriota); 5 of 8 orthologous groups present.

- PdxB, 4-phosphoerythronate dehydrogenase (COG1052; EC 1.1.1.290): DVU_RS06655 (WP_010938705.1, 326 aa)
- dxs, Deoxyxylulose-5-phosphate synthase (COG1154; EC 2.2.1.7): DVU_RS06375 (WP_010938645.1, 641 aa)
- pdxA, 4-hydroxy-L-threonine phosphate dehydrogenase PdxA (COG1995; EC 1.1.1.262): DVU_RS10570 (WP_014524489.1, 428 aa)
- pdxJ, Pyridoxine 5'-phosphate synthase PdxJ (COG0854; EC 2.6.99.2): DVU_RS09055 (WP_010939194.1, 241 aa)
- pdxK, Pyridoxal/pyridoxine/pyridoxamine kinase (COG2240; EC 2.7.1.35): DVU_RS03650 (WP_011792714.1, 303 aa)
Not found in this genome: pdxH (COG0259), SNZ1 (COG0214), SNZ2 (COG0311)
